Organism: Shigella flexneri. Proteins placed by automatic annotation (unreviewed entries).

Sub-pathway: uracil from uridine (phosphorylase route)
Step 1 of 1: uridine phosphorylase (EC 2.4.2.3); pyrimidine-nucleoside phosphorylase (EC 2.4.2.2). Genes: udp (SF3909, A0A384L813)
  uridine + phosphate = alpha-D-ribose 1-phosphate + uracil [RHEA:24388]

Pathway: UMP biosynthesis via salvage pathway (pyrimidine metabolism) in Shigella flexneri.
